Pathway: RNA degradation - Snodgrassella alvi
KEGG pathway salv03018
Organism: Snodgrassella alvi (Prokaryotes > Bacteria > Betaproteobacteria > Snodgrassella)
The steps and any description are KEGG's general ones. This genome's genes are matched to them by orthology.
Only part of this genome's gene assignments is listed here.
Class: Genetic Information Processing > Folding, sorting and degradation

Genes
* SALWKB2_1623: Polyphosphate kinase [K00937; EC 2.7.4.1]
* SALWKB2_0682: Polyribonucleotide nucleotidyltransferase [K00962; EC 2.7.7.8]
* SALWKB2_0735: Poly(A) polymerase [K00970; EC 2.7.7.19]
* SALWKB2_1402: Enolase [K01689; EC 4.2.1.11]
* SALWKB2_2088: ATP-dependent DNA helicase RecQ [K03654; EC 5.6.2.4]
* SALWKB2_1578: Heat shock protein 60 family chaperone GroEL [K04077; EC 5.6.1.7]
* SALWKB2_1760: Ribonuclease E [K08300; EC 3.1.26.12]
* SALWKB2_0268: ATP-dependent RNA helicase RhlE [K11927; EC 5.6.2.7]
* SALWKB2_1011: 3'-to-5' exoribonuclease RNase R [K12573; EC 3.1.13.1]
* SALWKB2_0159: Protein of unknown function DUF344 [K22468; EC 2.7.4.34]
* SALWKB2_1457: Polyphosphate kinase 2 [K22468; EC 2.7.4.34]
